One subsystem of EMBL GEMs Gramella portivictoriae DSM 23547, a genome-scale metabolic model of Gramella portivictoriae DSM 23547: 4 reactions and 3 genes.
The model file names no subsystems; reactions are grouped by the subsystem or pathway that their identifiers have in BiGG, VMH, KEGG or MetaCyc, so a group may be only a fragment of its pathway.

- H2O + 2-Methylprop-2-enoyl-CoA → (S)-3-Hydroxyisobutyryl-CoA in the cytosol. 3-hydroxyacyl-CoA dehydratase (3-hydroxyisobutyryl-CoA) (mitochondria) (EC 4.2.1.17), no gene assigned.
- H2O + Trans-2-Methylbut-2-enoyl-CoA ⇌ (S)-3-Hydroxy-2-methylbutyryl-CoA in the cytosol. 2 Methylprop 2 enoyl CoA  2 Methylbut 2 enoyl CoA (EC 4.2.1.17), encoded by WP_026913775.1.
- NAD+ + (S)-3-Hydroxy-2-methylbutyryl-CoA ⇌ H+ + NADH + 2-Methyl-3-acetoacetyl-CoA in the cytosol. 3 hydroxyacyl CoA dehydrogenase  2 Methylacetoacetyl CoA (EC 1.1.1.35), encoded by WP_026916010.1.
- CoA + 2-Methyl-3-acetoacetyl-CoA → Acetyl-CoA + Propanoyl-CoA in the cytosol. 2-Methylacetyl-CoA thiolase (EC 2.3.1.9), encoded by WP_026916009.1.

Genes: WP_026913775.1, WP_026916010.1, WP_026916009.1

Subsystem: Valine, leucine and isoleucine degradation